Organism: Nonomuraea diastatica. Proteins placed by automatic annotation (unreviewed entries).

Member: ribonucleoside-diphosphate reductase (EC 1.17.4.1). Genes: E1294_13035 (A0A4R4WW20), E1294_13030 (A0A4R4WWF0)
  a 2'-deoxyribonucleoside 5'-diphosphate + [thioredoxin]-disulfide + H2O = a ribonucleoside 5'-diphosphate + [thioredoxin]-dithiol [RHEA:23252]

Pathway: DNA replication (genetic information processing) in Nonomuraea diastatica.
